CHORDC1: predicted functional interactions
Reactome functional interaction network. Organism: Homo sapiens.

CHORDC1 has a predicted functional interaction (classifier score) with FKBP4 (0.91), HSP90AB1 (0.95).